A KEGG organism pathway
Organism: Pyrus x bretschneideri (Chinese white pear) (Eukaryotes > Plants > Eudicots > Rose family)
Projected from a reference pathway through KEGG orthologs, so not all of it need apply to this organism.

## Reaction sequence 1
1. sn-Glycerol 3-phosphate => 1-Acyl-sn-glycerol 3-phosphate. sn-Glycerol 3-phosphate + Acyl-CoA <=> 1-Acyl-sn-glycerol 3-phosphate + CoA (R00851, EC 2.3.1.15). Catalysed by glycerol-3-phosphate O-acyltransferase: 103940137, 103936033, 103962491; glycerol-3-phosphate O-acyltransferase 3/4: 103936051, 103936053, 103936673, 103937258, 103962411; glycerol-3-phosphate acyltransferase: 103931179, 103932259, 103947443, 103934471, 103949465, 103953114, 103942961, 103935642, 103959575, 103966054, 103956873.
2. 1-Acyl-sn-glycerol 3-phosphate => Phosphatidate. Phosphatidate + CoA <=> 1-Acyl-sn-glycerol 3-phosphate + Acyl-CoA (R02241, EC 2.3.1.51). Catalysed by 1-acyl-sn-glycerol-3-phosphate acyltransferase: 103949063, 103955987; lysocardiolipin and lysophospholipid acyltransferase: 103940129, 103940128, 103954261, 103955441; lysophospholipid acyltransferase: 103936150, 103931841, 103954094, 103954096, 103966482; lysophosphatidic acid acyltransferase / lysophosphatidylinositol acyltransferase: 103927748, 103936879, 103932315, 103963902; TAG lipase / steryl ester hydrolase / phospholipase A2 / LPA acyltransferase: 103940227, 103933970.
3. Phosphatidate => 1,2-Diacyl-sn-glycerol. Phosphatidate + H2O <=> 1,2-Diacyl-sn-glycerol + Orthophosphate (R02239, EC 3.1.3.4). Catalysed by phosphatidate phosphatase LPIN: 103933767, 103932972, 103949973, 103949679; diacylglycerol diphosphate phosphatase / phosphatidate phosphatase: 103948031, 103948040, 103948472, 103950619, 103933352, 103936016, 103947088, 103947089.
4. 1,2-Diacyl-sn-glycerol => Triacylglycerol. Triacylglycerol + CoA <=> 1,2-Diacyl-sn-glycerol + Acyl-CoA (R02251, EC 2.3.1.20). Catalysed by diacylglycerol O-acyltransferase 1: 103951884, 103940921; diacylglycerol O-acyltransferase 2, plant: 103950198, 103959141, 103959140; diacylglycerol O-acyltransferase 3, plant: 103950336, 103944702; diacylglycerol/phytol O-acyltransferase: 103934044, 103954455.

## Reaction sequence 2
1. Triacylglycerol => 1,2-Diacyl-sn-glycerol. Triacylglycerol + H2O <=> 1,2-Diacyl-sn-glycerol + Fatty acid (R02250, EC 3.1.1.3). Catalysed by TAG lipase / steryl ester hydrolase / phospholipase A2 / LPA acyltransferase: 103940227, 103933970.
2. 1,2-Diacyl-sn-glycerol => 1-Acylglycerol. 1,2-Diacyl-sn-glycerol + H2O <=> 1-Acylglycerol + Fatty acid (R02687, EC 3.1.1.3). Catalysed by TAG lipase / steryl ester hydrolase / phospholipase A2 / LPA acyltransferase: 103940227, 103933970.
3. 1-Acylglycerol => Glycerol. 1-Acylglycerol + H2O <=> Glycerol + Fatty acid (R01351, EC 3.1.1.23). Catalysed by acylglycerol lipase: 103947644, 103946892, 103967993, 103950537.

## Reaction sequence 3
1. D-Glucose 1-phosphate => UDP-glucose. UTP + D-Glucose 1-phosphate <=> Diphosphate + UDP-glucose (R00289, EC 2.7.7.9). Catalysed by UTP---glucose-1-phosphate uridylyltransferase: 103958637, 103937042.
2. UDP-glucose => UDP-6-sulfoquinovose. UDP-glucose + Sulfite <=> UDP-6-sulfoquinovose + H2O (R05775, EC 3.13.1.1). Catalysed by UDP-sulfoquinovose synthase: 103952180.
3. UDP-6-sulfoquinovose + 1,2-Diacyl-sn-glycerol => Sulfoquinovosyldiacylglycerol. UDP-6-sulfoquinovose + 1,2-Diacyl-sn-glycerol <=> Sulfoquinovosyldiacylglycerol + UDP (R06867). Catalysed by sulfoquinovosyltransferase: 103949460, 103959579.

## Further reactions
  Glycerol => sn-Glycerol 3-phosphate. ATP + Glycerol <=> ADP + sn-Glycerol 3-phosphate (R00847, EC 2.7.1.30). Catalysed by glycerol kinase: 103927433, 103928923, 103930852.
  1,2-Diacyl-sn-glycerol => Phosphatidate. ATP + 1,2-Diacyl-sn-glycerol <=> ADP + Phosphatidate (R02240, EC 2.7.1.107). Catalysed by diacylglycerol kinase (ATP): 103930862, 103932244, 103931359, 103941540, 103944468, 103942056, 103967898, 103967926.
  1,2-Diacyl-3-beta-D-galactosyl-sn-glycerol => Digalactosyl-diacylglycerol. 1,2-Diacyl-3-beta-D-galactosyl-sn-glycerol + UDP-alpha-D-galactose <=> Digalactosyl-diacylglycerol + UDP (R04469, EC 2.4.1.241). Catalysed by digalactosyldiacylglycerol synthase: 103940583, 103941225, 103938462, 103932702, 103965563, 103963050, 103963051.
  Digalactosyl-diacylglycerol => 1,2-Diacyl-3-beta-D-galactosyl-sn-glycerol. Digalactosyl-diacylglycerol + H2O <=> 1,2-Diacyl-3-beta-D-galactosyl-sn-glycerol + D-Galactose (R04470, EC 3.2.1.22). Catalysed by alpha-galactosidase: 103926602, 103942807, 103942444, 103953796, 103943123, 103953750, 103943279.
  1,2-Diacyl-sn-glycerol => 1,2-Diacyl-3-beta-D-galactosyl-sn-glycerol. UDP-alpha-D-galactose + 1,2-Diacyl-sn-glycerol <=> UDP + 1,2-Diacyl-3-beta-D-galactosyl-sn-glycerol (R02691, EC 2.4.1.46). Catalysed by 1,2-diacylglycerol 3-beta-galactosyltransferase: 103953356, 103949703, 103949750, 103949172, 103953874.
  1,2-Diacyl-sn-glycerol => Triacylglycerol. Phospholipid + 1,2-Diacyl-sn-glycerol <=> Lysophospholipid + Triacylglycerol (R05333, EC 2.3.1.158). Catalysed by phospholipid:diacylglycerol acyltransferase: 103951912, 103929853, 103932552.
  D-Glyceraldehyde <=> D-Glycerate. D-Glyceraldehyde + NAD+ + H2O <=> D-Glycerate + NADH + H+ (R01752, EC 1.2.1.3). Catalysed by aldehyde dehydrogenase (NAD+): 103953515, 103953517, 103946793, 103938024, 103967503, 103967515, 103941661, 103966741; aldehyde dehydrogenase family 7 member A1: 103950259, 103929705.
  D-Glycerate => 3-Phospho-D-glycerate. ATP + D-Glycerate <=> ADP + 3-Phospho-D-glycerate (R01514, EC 2.7.1.31). Catalysed by D-glycerate 3-kinase: 103931293.
  Glycerol <=> D-Glyceraldehyde. Glycerol + NADP+ <=> D-Glyceraldehyde + NADPH + H+ (R01041, EC 1.1.1.2). Catalysed by alcohol dehydrogenase (NADP+): 103937228, 103938142, 103938143, 103949384, 103949387, 103949388, 103943162, 103949385, 103949386.

This pathway is Glycerolipid metabolism - Pyrus x bretschneideri (Chinese white pear).
KEGG pathway pxb00561
Class: Metabolism > Lipid metabolism

## Modules complete in this genome
  Acylglycerol degradation (M00098)
  Triacylglycerol biosynthesis (M00089)
  Sulfoquinovosyldiacylglycerol (SQDG) biosynthesis, glucose-1P => SQDG (M01048)
